One subsystem of EMBL GEMs Patulibacter minatonensis DSM 18081, a genome-scale metabolic model of Patulibacter minatonensis DSM 18081: 6 reactions and 8 genes.
The model file names no subsystems; reactions are grouped by the subsystem or pathway that their identifiers have in BiGG, VMH, KEGG or MetaCyc, so a group may be only a fragment of its pathway.

reaction | equation | compartment | EC | gene rule | PMID
Malic enzyme (NAD) | L-Malate + NAD+ => CO2 + NADH + Pyruvate | cytosol | 1.1.1.39 | WP_026910774.1 | -
Malic enzyme (NADP) | L-Malate + NADP+ => CO2 + NADPH + Pyruvate | cytosol | 1.1.1.40 | WP_026912557.1 | -
Inorganic diphosphatase | H2O + Diphosphate => H+ + 2 Phosphate | cytosol | 3.6.1.1 | WP_026912951.1 or WP_036727133.1 or WP_051471386.1 or WP_051471623.1 | -
Inorganic triphosphatase | H2O + Inorganic triphosphate => H+ + Phosphate + Diphosphate | cytosol | 3.6.1.25 | WP_026912951.1 or WP_051471386.1 | -
Phosphoenolpyruvate carboxylase | CO2 + H2O + Phosphoenolpyruvate => H+ + Oxaloacetate + Phosphate | cytosol | 4.1.1.31 | WP_026910594.1 | -
Phosphoenolpyruvate carboxykinase | ATP + Oxaloacetate => ADP + CO2 + Phosphoenolpyruvate | cytosol | 4.1.1.49 | WP_051471802.1 | -

Genes: WP_026910774.1, WP_026912557.1, WP_026912951.1, WP_036727133.1, WP_051471386.1, WP_051471623.1, WP_026910594.1, WP_051471802.1

Subsystem: Anaplerotic Reactions